Organism: Rarobacter faecitabidus. Proteins placed by automatic annotation (unreviewed entries).

Sub-pathway: iminoaspartate from L-aspartate (oxidase route)
Step 1 of 1: L-aspartate oxidase (EC 1.4.3.16). Genes: FB461_0154 (A0A542ZTU2)
  L-aspartate + O2 = iminosuccinate + H2O2 [RHEA:25876]

Sub-pathway: nicotinate D-ribonucleotide from nicotinate
Step 1 of 1: nicotinate phosphoribosyltransferase (EC 6.3.4.21). Genes: FB461_1326 (A0A542ZWU1)
  5-phospho-alpha-D-ribose 1-diphosphate + nicotinate + ATP + H2O = nicotinate beta-D-ribonucleotide + ADP + phosphate + diphosphate [RHEA:36163]

Sub-pathway: quinolinate from iminoaspartate
Step 1 of 1: quinolinate synthase (EC 2.5.1.72). Genes: nadA (FB461_0786, A0A542ZVA3)
  iminosuccinate + dihydroxyacetone phosphate = quinolinate + phosphate + 2 H2O + H(+) [RHEA:25888]

Sub-pathway: nicotinate D-ribonucleotide from quinolinate
Step 1 of 1: nicotinate-nucleotide diphosphorylase (carboxylating) (EC 2.4.2.19). Genes: FB461_0155 (A0A542ZTP6)
  nicotinate beta-D-ribonucleotide + CO2 + diphosphate = quinolinate + 5-phospho-alpha-D-ribose 1-diphosphate + 2 H(+) [RHEA:12733]

Sub-pathway: deamido-NAD(+) from nicotinate D-ribonucleotide
Step 1 of 1: nicotinate-nucleotide adenylyltransferase (EC 2.7.7.18). Genes: nadD (FB461_0596, A0A542ZUW5)
  nicotinate beta-D-ribonucleotide + ATP + H(+) = deamido-NAD(+) + diphosphate [RHEA:22860]

Sub-pathway: NAD(+) from deamido-NAD(+) (L-Gln route)
Step 1 of 1: NAD(+) synthase (glutamine-hydrolyzing) (EC 6.3.5.1). Genes: nadE (FB461_0761, A0A542ZV83)
  deamido-NAD(+) + L-glutamine + ATP + H2O = L-glutamate + AMP + diphosphate + NAD(+) + H(+) [RHEA:24384]

Pathway: NAD(+) biosynthesis (cofactor biosynthesis) in Rarobacter faecitabidus.
